Purine nucleoside salvage in Xylona heveae TC161

Class: Purine metabolism. Proteins placed by automatic annotation (unreviewed entries).

Member: purine-nucleoside phosphorylase (EC 2.4.2.1). Genes: L228DRAFT_284271 (A0A165FNY9)
  a purine D-ribonucleoside + phosphate = a purine nucleobase + alpha-D-ribose 1-phosphate [RHEA:19805]
